Flp/Tad pili in Dermacoccus nishinomiyaensis M25

Genome GCF_000725405.1 (Actinomycetota); 2 of 12 orthologous groups present.

- CpaF, Flp/Tad pilus assembly ATPase CpaF/TadA (COG4962): HX89_RS09740 (WP_038568903.1, 409 aa), HX89_RS12350 (WP_235181950.1, 372 aa)
- TadB, Flp/Tad pilus assembly platform protein TadB (COG4965): HX89_RS09730 (WP_038568900.1, 295 aa), HX89_RS09735 (WP_038568902.1, 290 aa), HX89_RS15940 (WP_051806195.1, 232 aa)
Not found in this genome: CpaA (COG4960), CpaB (COG3745), CpaC (COG4964), CpaE (COG4963), Flp (COG3847), RcpB (COG6008), TadC (COG2064), TadD (COG5010), TadE (COG4961), TadF (COG6007)
